A KEGG organism pathway
Organism: Rhipicephalus sanguineus (brown dog tick) (Eukaryotes > Animals > other Arthropods > Chelicerates)
Derived from the reference map by orthology, which does not show that the pathway is active here.

## Reactions
  Phenylpyruvate <=> L-Phenylalanine. L-Phenylalanine + 2-Oxoglutarate <=> Phenylpyruvate + L-Glutamate (R00694, EC 2.6.1.1, 2.6.1.5). Catalysed by tyrosine aminotransferase: Tat (119382056); aspartate aminotransferase, mitochondrial: Got2 (119396678).
  Phenylpyruvate => 2-Hydroxyphenylacetate. Phenylpyruvate + Oxygen <=> 2-Hydroxyphenylacetate + CO2 (R01372, EC 1.13.11.27). Catalysed by 4-hydroxyphenylpyruvate dioxygenase: 119400418.
  Phenylacetaldehyde <=> Phenylacetic acid. Phenylacetaldehyde + NAD+ + H2O <=> Phenylacetic acid + NADH + H+ (R02536, EC 1.2.1.5). Catalysed by aldehyde dehydrogenase (NAD(P)+): Aldh-III (119387120).
  Phenylacetaldehyde <=> Phenylacetic acid. Phenylacetaldehyde + NADP+ + H2O <=> Phenylacetic acid + NADPH + H+ (R02537, EC 1.2.1.5). Catalysed by aldehyde dehydrogenase (NAD(P)+): Aldh-III.
  Phenylpyruvate <=> 2-Hydroxy-3-phenylpropenoate (R01378, EC 5.3.2.1). Catalysed by phenylpyruvate tautomerase: 119389636.
  L-Phenylalanine => Phenethylamine. L-Phenylalanine <=> Phenethylamine + CO2 (R00699, EC 4.1.1.28). Catalysed by aromatic-L-amino-acid/L-tryptophan decarboxylase: 119397165.
  Phenethylamine <=> Phenylacetaldehyde. Phenethylamine + Oxygen + H2O <=> Phenylacetaldehyde + Ammonia + Hydrogen peroxide (R02613, EC 1.4.3.4). Catalysed by monoamine oxidase: 119387838, 119387870, 119393165.
  L-Phenylalanine => L-Tyrosine. Tetrahydrobiopterin + L-Phenylalanine + Oxygen <=> Dihydrobiopterin + L-Tyrosine + H2O (R01795, EC 1.14.16.1). Catalysed by phenylalanine-4-hydroxylase: 119401569.

The pathway described above: Phenylalanine metabolism - Rhipicephalus sanguineus (brown dog tick)
KEGG pathway rsan00360
Class: Metabolism > Amino acid metabolism
